L-valine degradation in Novosphingobium sediminicola

Class: Amino-acid degradation. Proteins placed by automatic annotation (unreviewed entries).

Member: 3-hydroxyisobutyrate dehydrogenase (EC 1.1.1.31). Genes: GGR38_000746 (A0A7W6CC21)
  3-hydroxy-2-methylpropanoate + NAD(+) = 2-methyl-3-oxopropanoate + NADH + H(+) [RHEA:17681]
